One subsystem of Path2Models BMID000000140689, a genome-scale metabolic model of Uncultured termite group 1 bacterium phylotype Rs-D17: 3 reactions and 6 genes.
The model assigns no subsystems; reactions are grouped by the KEGG pathway of their KEGG reaction, so a group may be only a fragment of its pathway. Arrows are two-way because the pipeline did not curate directions.

1. 1,2-diacyl-sn-glycerol 3-phosphate phosphohydrolase, EC 3.1.3.4, 3.1.3.81
   1,2-diacyl-sn-glycerol + phosphate <=> a 1,2-diacylglycerol-3-phosphate + H2O  (intracellular)
   Genes: MetaCyc_GJAD_477_MONOMER
   KEGG R02239

2. acyl-CoA:1-acyl-sn-glycerol-3-phosphate 2-O-acyltransferase, EC 2.3.1.51
   a 1,2-diacylglycerol-3-phosphate + CoA <=> 1-acyl-sn-glycerol 3-phosphate + acyl-CoA  (intracellular)
   Genes: TGRD_662 or MetaCyc_GJAD_706_MONOMER
   KEGG R02241

3. acyl-CoA:sn-glycerol-3-phosphate 1-O-acyltransferase, EC 2.3.1.15
   CoA + 1-acyl-sn-glycerol 3-phosphate <=> acyl-CoA + sn-glycerol 3-phosphate(2-)  (intracellular)
   Genes: TGRD_143 or TGRD_605 or MetaCyc_GJAD_156_MONOMER
   KEGG R00851

Subsystem: Glycerolipid metabolism